Glycine and Serine Metabolism in Micromonospora siamensis DSM 45097
Subsystem of EMBL GEMs Micromonospora siamensis DSM 45097, a genome-scale metabolic model of Micromonospora siamensis DSM 45097. It holds 9 reactions and 13 genes.
The model file names no subsystems; reactions are grouped by the subsystem or pathway that their identifiers have in BiGG, VMH, KEGG or MetaCyc, so a group may be only a fragment of its pathway.

- NADP+ + D-Serine <=> 2-Aminomalonate semialdehyde + H+ + NADPH in the cytosol. D-serine dehydrogenase, encoded by WP_088968618.1.
- NADP+ + L-Serine <=> 2-Aminomalonate semialdehyde + H+ + NADPH in the cytosol. L-serine dehydrogenase (EC 1.1.1.276), encoded by WP_088968618.1 or WP_088969976.1.
- ATP + (R)-Glycerate => D-Glycerate 2-phosphate + ADP + H+ in the cytosol. Glycerate kinase (EC 2.7.1.31), encoded by WP_088972441.1.
- 3-Phospho-D-glycerate + NAD+ => 3-Phosphohydroxypyruvate + H+ + NADH in the cytosol. Phosphoglycerate dehydrogenase (EC 1.1.1.95), encoded by WP_088970192.1.
- 3-Phosphohydroxypyruvate + L-Glutamate => 2-Oxoglutarate + O-Phospho-L-serine in the cytosol. Phosphoserine transaminase (EC 2.6.1.52), encoded by WP_088969485.1.
- H2O + O-Phospho-L-serine => Phosphate + L-Serine in the cytosol. Phosphoserine phosphatase (L-serine) (EC 3.1.3.3), encoded by WP_088968589.1 or WP_088968761.1.
- L-Serine + 5,6,7,8-Tetrahydrofolate <=> Glycine + H2O + 5,10-Methylenetetrahydrofolate in the cytosol. Glycine hydroxymethyltransferase, reversible (EC 2.1.2.1), encoded by WP_088971775.1 or WP_088972940.1.
- L-Serine => Ammonium + Pyruvate in the cytosol. L-serine deaminase (EC 4.3.1.19), encoded by WP_088969495.1 or WP_088969875.1.
- NAD+ + L-Threonine => L-2-Amino-3-oxobutanoate + H+ + NADH in the cytosol. L-threonine dehydrogenase (EC 1.1.1.103), encoded by WP_088971588.1 or WP_088973279.1.